EMBL GEMs Thalassospira australica NP3b2: Amino Acid Metabolism
Organism: Thalassospira australica NP3b2
4 reactions and 5 genes.
The model file names no subsystems; reactions are grouped by the subsystem or pathway that their identifiers have in BiGG, VMH, KEGG or MetaCyc, so a group may be only a fragment of its pathway.

1. L-alanine dehydrogenase (ALAD_L), EC 1.4.1.1
   L-Alanine + H2O + NAD+ => H+ + NADH + Ammonium + Pyruvate  (cytosol)
   Genes: WP_033067353.1

2. Carboxyspermidine dehydrogenase (CSPMDDH), EC 1.5.1.43
   L-Aspartate 4-semialdehyde + H+ + NADPH + Putrescine => H2O + NADP+ + Carboxyspermidine  (cytosol)
   Genes: WP_033066968.1

3. Carboxynorspermidine decarboxylase (CSPMDDC), EC 4.1.1.96
   H+ + Carboxyspermidine => CO2 + Spermidine  (cytosol)
   Genes: WP_033066969.1

4. Ornithine transacetylase (ORNTAC), EC 2.3.1.35
   N2-Acetyl-L-ornithine + L-Glutamate <=> N-Acetyl-L-glutamate + Ornithine  (cytosol)
   Genes: WP_033067963.1 or WP_081944383.1